Organism: Hymenobacter psychrotolerans DSM 18569. Proteins placed by automatic annotation (unreviewed entries).

Sub-pathway: L-proline from L-glutamate 5-semialdehyde
Step 1 of 1: pyrroline-5-carboxylate reductase (EC 1.5.1.2). Genes: proC (SAMN02746009_00982, A0A1M6SUE4)
  L-proline + NAD(+) = (S)-1-pyrroline-5-carboxylate + NADH + 2 H(+) [RHEA:14105]
  L-proline + NADP(+) = (S)-1-pyrroline-5-carboxylate + NADPH + 2 H(+) [RHEA:14109]

Not placed at a step:
Other members. Genes: SAMN02746009_02666 (A0A1M7AAX0)

Pathway: L-proline biosynthesis (amino-acid biosynthesis) in Hymenobacter psychrotolerans DSM 18569.
